A pathway in Equus caballus.

How the pathway is wired:
- UBA1 binds UBE2L6
- UBA1 binds UBCH7
- UBA1 binds UBC6 (UBE2J1, UBE2J2)
- UBA1 binds UBC7 (UBE2G1, UBE2G2)
- UBE2L6 binds PRKN
- PRKN binds CCNE1
- PRKN modifies SNCAIP
- PRKN modifies SNCA
- PRKN modifies Tubulin alpha (TUBAL3, TUBA4A, TUBA3E, TUBA3D (LOC100065732), TUBA3C (LOC100065732), TUBA1C (LOC100051901), TUBA1B, TUBA1A, TUBA8, TUBA4B)
- PRKN modifies Tubulin beta (TUBB8, TUBB6, TUBB4Q, TUBB4A, TUBB3, TUBB4B, TUBB (TUBB2A), TUBB1, TUBB)
- PRKN modifies SEPTIN5
- PRKN modifies GPR37
- SNCAIP binds SNCA
- SNCA leads to [Proteasomal degradation]
- Tubulin alpha (TUBAL3, TUBA4A, TUBA3E, TUBA3D (LOC100065732), TUBA3C (LOC100065732), TUBA1C (LOC100051901), TUBA1B, TUBA1A, TUBA8, TUBA4B) leads to [Proteasomal degradation]
- Tubulin beta (TUBB8, TUBB6, TUBB4Q, TUBB4A, TUBB3, TUBB4B, TUBB (TUBB2A), TUBB1, TUBB) leads to [Proteasomal degradation]
- SEPTIN5 leads to [Proteasomal degradation]
- GPR37 leads to [Proteasomal degradation]
- UBCH7 binds PRKN
- UBC6 (UBE2J1, UBE2J2) binds PRKN
- UBC7 (UBE2G1, UBE2G2) binds PRKN
- CUL1 binds FBXW7
- CUL1 binds PRKN
- FBXW7 binds CCNE1
- FBXW7 binds PRKN
- RNF19A modifies SNCAIP
- CASP1 cleaves PRKN
- SIAH2 modifies SNCAIP
- SIAH2 modifies SNCA
- SIAH1 modifies SNCAIP
- SIAH1 modifies SNCA
- CASP8 cleaves PRKN
- CASK binds PRKN
- HSP70 (HSPA8, HSPA7, HSPA6, HSPA5, HSPA4, HSPA2, HSPA1L, HSPA1B, HSPA1A, HSPA14, HSPA9) binds PRKN
- HSP70 (HSPA8, HSPA7, HSPA6, HSPA5, HSPA4, HSPA2, HSPA1L, HSPA1B, HSPA1A, HSPA14, HSPA9) binds STUB1 [endoplasmic reticulum]
- STUB1 [endoplasmic reticulum] binds PRKN
- STUB1 [endoplasmic reticulum] binds GPR37
- 26S proteasome (19S regulator) (PSMD8, PSMD11, PSMD10, PSMD1, PSMC6, PSMC5, PSMC4, PSMC3, PSMC2, PSMC1, PSMD7, PSMD6, PSMD5, PSMD4, PSMD3, PSMD2, PSMD14, PSMD13, PSMD12, PSMD9) leads to [Proteasomal degradation]

Members (64): SEPTIN5, CASP1, TUBAL3, TUBA4A, PSMD8, UBE2G1, UBE2G2, UBE2L6, UBE2J1, CCNE1, UBA1, PSMD11, CUL1, UBE2J2, FBXW7, PRKN, SNCAIP, CASK, CASP8, STUB1, GPR37, SNCA, SIAH1, RNF19A, SIAH2, LOC100065732, LOC100051901, TUBA1A, TUBA8, TUBB6, TUBB4A, TUBB3, TUBB4B, TUBB2A, TUBB1, TUBB, PSMD10, PSMD1, PSMC6, PSMC5, PSMC4, PSMC3, PSMC2, PSMC1, PSMD7, PSMD6, PSMD5, PSMD4, PSMD3, PSMD2, PSMD14, PSMD13, PSMD12, PSMD9, HSPA8, HSPA6, HSPA5, HSPA4, HSPA2, HSPA1L, HSPA1B, HSPA1A, HSPA14, HSPA9

This is the pathway: Parkin-ubiquitin proteasomal system pathway
Organism: Equus caballus. WikiPathways WP2359.
This pathway was inferred from Homo sapiens pathway WP2359.gpml (WP2359_r137886) with a 87.0% conversion rate.
Classified as: ubiquitin/proteasome degradation pathway

This pathway describes the parkin-ubiquitin proteasome degradation system.


Proteins on this pathway have targeted assays available via the CPTAC Assay Portal

Linked pathways: Proteasomal degradation
Diagram labels: Endoplasmic reticulum
Notes on components:
- CASP1: "Caspase-1" originally
- CCNE1: "Cyclin E" originally
- CUL1: "Cullin 1" originally
- PRKN: "Parkin" originally
- SNCAIP: "Synphilin 1" originally
- CASP8: "Caspase-8" originally
- SNCA: "Alpha-synuclein" originally
References:
- Smith SB et al. (2012) Identification of common biological pathways and drug targets across multiple respiratory viruses based on human host gene expression analysis. PLoS One. PMID 22432004